Organism: Parachlamydia acanthamoebae UV-7, genome GCF_000253035.1 (Chlamydiota); 8 of 18 orthologous groups of one pathway present.

- GpsA, Glycerol-3-phosphate dehydrogenase (COG0240; EC 1.1.1.94): PUV_RS02675 (WP_006341208.1, 332 aa)
  (1) sn-glycerol 3-phosphate + NAD(+) = dihydroxyacetone phosphate + NADH + H(+). (2) sn-glycerol 3-phosphate + NADP(+) = dihydroxyacetone phosphate + NADPH + H(+)
- Dxr, 1-deoxy-D-xylulose 5-phosphate reductoisomerase (COG0743; EC 1.1.1.267): PUV_RS03385 (WP_006342327.1, 378 aa)
  2-C-methyl-D-erythritol 4-phosphate + NADP(+) = 1-deoxy-D-xylulose 5-phosphate + NADPH + H(+)
- IspA, Geranylgeranyl pyrophosphate synthase (COG0142; EC 2.5.1.10): PUV_RS00025 (WP_013924056.1, 297 aa), PUV_RS08990 (WP_232503194.1, 309 aa)
  isopentenyl diphosphate + (2E)-geranyl diphosphate = (2E,6E)-farnesyl diphosphate + diphosphate
- IspD, 2-C-methyl-D-erythritol 4-phosphate cytidylyltransferase (COG1211; EC 2.7.7.60): PUV_RS00910 (WP_013924196.1, 229 aa)
  2-C-methyl-D-erythritol 4-phosphate + CTP + H(+) = 4-CDP-2-C-methyl-D-erythritol + diphosphate
- IspE, 4-diphosphocytidyl-2-C-methyl-D-erythritol 2-phosphate synthase (COG1947; EC 2.7.1.148): PUV_RS07430 (WP_232503179.1, 290 aa)
  4-CDP-2-C-methyl-D-erythritol + ATP = 4-CDP-2-C-methyl-D-erythritol 2-phosphate + ADP + H(+)
- IspF, 2-C-methyl-D-erythritol 2,4-cyclodiphosphate synthase (COG0245; EC 4.6.1.12): PUV_RS00755 (WP_006341487.1, 163 aa)
  4-CDP-2-C-methyl-D-erythritol 2-phosphate = 2-C-methyl-D-erythritol 2,4-cyclic diphosphate + CMP
- IspG, 4-hydroxy-3-methylbut-2-enyl diphosphate synthase IspG/GcpE (COG0821; EC 1.17.7.1;EC 1.17.7.3): PUV_RS10435 (WP_013925438.1, 656 aa)
  (2E)-4-hydroxy-3-methylbut-2-enyl diphosphate + 2 oxidized [2Fe-2S]-[ferredoxin] + H2O = 2-C-methyl-D-erythritol 2,4-cyclic diphosphate + 2 reduced [2Fe-2S]-[ferredoxin] + H(+); (2E)-4-hydroxy-3-methylbut-2-enyl diphosphate + oxidized [flavodoxin] + H2O + 2 H(+) = 2-C-methyl-D-erythritol 2,4-cyclic diphosphate + reduced [flavodoxin]
- IspH, 4-Hydroxy-3-methylbut-2-enyl diphosphate reductase IspH (COG0761; EC 1.17.7.4): PUV_RS03870 (WP_006341886.1, 313 aa)
  (1) isopentenyl diphosphate + 2 oxidized [2Fe-2S]-[ferredoxin] + H2O = (2E)-4-hydroxy-3-methylbut-2-enyl diphosphate + 2 reduced [2Fe-2S]-[ferredoxin] + 2 H(+). (2) dimethylallyl diphosphate + 2 oxidized [2Fe-2S]-[ferredoxin] + H2O = (2E)-4-hydroxy-3-methylbut-2-enyl diphosphate + 2 reduced [2Fe-2S]-[ferredoxin] + 2 H(+)
Not found in this genome: GlpA (COG0578), DAK1 (COG2376), GldA (COG0371), PksG (COG3425), HMG1 (COG1257), ERG12 (COG1577), ERG8 (COG3890), MVD1 (COG3407), Idi (COG1443), LldD (COG1304)

Pathway or system: Isoprenoid biosynthesis.
